MapMan bin: Protein biosynthesis > ribosome biogenesis > ribosome assembly
Species: Asparagus officinalis
Database: MapMan bin assignment (PLAZA 5.0)
Identifier: 17.1.4
Parent bin: Protein biosynthesis > ribosome biogenesis
Child terms with annotated genes: Protein biosynthesis > ribosome biogenesis > ribosome assembly > ribosomal protein arginine N-methyltransferase (PRMT3) (1)

Protein biosynthesis > ribosome biogenesis > ribosome assembly > ribosomal protein arginine N-methyltransferase (PRMT3) (1):
- evm.TU.AsparagusV1_07.1745.V1.1
